Organism: Rhynchosporium agropyri. Proteins placed by automatic annotation (unreviewed entries).

Sub-pathway: dUMP from dCTP (dUTP route)
Step 2 of 2: dUTP diphosphatase (EC 3.6.1.23). Genes: RAG0_01947 (A0A1E1JZI8)
  dUTP + H2O = dUMP + diphosphate + H(+) [RHEA:10248]

Pathway: dUMP biosynthesis (pyrimidine metabolism) in Rhynchosporium agropyri.
